A KEGG organism pathway
Organism: Xenorhabdus hominickii (Prokaryotes > Bacteria > Enterobacteria > Xenorhabdus)
Derived from the reference map by orthology, which does not show that the pathway is active here.

## Reactions
7-Methyl-3-oxo-6-octenoyl-CoA => 5-Methylhex-4-enoyl-CoA. 7-Methyl-3-oxo-6-octenoyl-CoA + CoA <=> 5-Methylhex-4-enoyl-CoA + Acetyl-CoA (R08091, EC 2.3.1.16). Catalysed by acetyl-CoA acyltransferase: A9255_01145, fadA (A9255_19110).
(2E)-5-Methylhexa-2,4-dienoyl-CoA => 3-Hydroxy-5-methylhex-4-enoyl-CoA. (2E)-5-Methylhexa-2,4-dienoyl-CoA + H2O <=> 3-Hydroxy-5-methylhex-4-enoyl-CoA (R08093, EC 4.2.1.17). Catalysed by enoyl-CoA hydratase: A9255_15745; 3-hydroxyacyl-CoA dehydrogenase / enoyl-CoA hydratase / 3-hydroxybutyryl-CoA epimerase: A9255_01140; 3-hydroxyacyl-CoA dehydrogenase / enoyl-CoA hydratase / 3-hydroxybutyryl-CoA epimerase / enoyl-CoA isomerase: A9255_19115.
3-Hydroxy-5-methylhex-4-enoyl-CoA => 5-Methyl-3-oxo-4-hexenoyl-CoA. 3-Hydroxy-5-methylhex-4-enoyl-CoA + NAD+ <=> 5-Methyl-3-oxo-4-hexenoyl-CoA + NADH + H+ (R08094, EC 1.1.1.35). Catalysed by 3-hydroxyacyl-CoA dehydrogenase / enoyl-CoA hydratase / 3-hydroxybutyryl-CoA epimerase: A9255_01140; 3-hydroxyacyl-CoA dehydrogenase / enoyl-CoA hydratase / 3-hydroxybutyryl-CoA epimerase / enoyl-CoA isomerase: A9255_19115.
5-Methyl-3-oxo-4-hexenoyl-CoA => 3-Methylcrotonyl-CoA. 5-Methyl-3-oxo-4-hexenoyl-CoA + CoA <=> 3-Methylcrotonyl-CoA + Acetyl-CoA (R08095, EC 2.3.1.16). Catalysed by acetyl-CoA acyltransferase: A9255_01145, fadA.
cis-2-Methyl-5-isopropylhexa-2,5-dienoyl-CoA => 3-Hydroxy-2,6-dimethyl-5-methylene-heptanoyl-CoA. cis-2-Methyl-5-isopropylhexa-2,5-dienoyl-CoA + H2O <=> 3-Hydroxy-2,6-dimethyl-5-methylene-heptanoyl-CoA (R06411, EC 4.2.1.17). Catalysed by enoyl-CoA hydratase: A9255_15745; 3-hydroxyacyl-CoA dehydrogenase / enoyl-CoA hydratase / 3-hydroxybutyryl-CoA epimerase: A9255_01140; 3-hydroxyacyl-CoA dehydrogenase / enoyl-CoA hydratase / 3-hydroxybutyryl-CoA epimerase / enoyl-CoA isomerase: A9255_19115.
trans-2-Methyl-5-isopropylhexa-2,5-dienoyl-CoA => 3-Hydroxy-2,6-dimethyl-5-methylene-heptanoyl-CoA. trans-2-Methyl-5-isopropylhexa-2,5-dienoyl-CoA + H2O <=> 3-Hydroxy-2,6-dimethyl-5-methylene-heptanoyl-CoA (R06412, EC 4.2.1.17). Catalysed by enoyl-CoA hydratase: A9255_15745; 3-hydroxyacyl-CoA dehydrogenase / enoyl-CoA hydratase / 3-hydroxybutyryl-CoA epimerase: A9255_01140; 3-hydroxyacyl-CoA dehydrogenase / enoyl-CoA hydratase / 3-hydroxybutyryl-CoA epimerase / enoyl-CoA isomerase: A9255_19115.

The pathway described above: Pinene, camphor and geraniol degradation - Xenorhabdus hominickii
KEGG pathway xho00907
Class: Metabolism > Metabolism of terpenoids and polyketides
